Peptidyl-diphthamide biosynthesis in Sporisorium graminicola

Class: Protein modification. Proteins placed by automatic annotation (unreviewed entries).

Member: 2-(3-amino-3-carboxypropyl)histidine synthase (EC 2.5.1.108). Genes: EX895_002505 (A0A4U7KWH8)
  L-histidyl-[translation elongation factor 2] + S-adenosyl-L-methionine = 2-[(3S)-amino-3-carboxypropyl]-L-histidyl-[translation elongation factor 2] + S-methyl-5'-thioadenosine + H(+) [RHEA:36783]
Member: diphthine methyl ester synthase (EC 2.1.1.314). Genes: EX895_002360 (A0A4V6EU07)
  2-[(3S)-amino-3-carboxypropyl]-L-histidyl-[translation elongation factor 2] + 4 S-adenosyl-L-methionine = diphthine methyl ester-[translation elongation factor 2] + 4 S-adenosyl-L-homocysteine + 3 H(+) [RHEA:42652]
Member. Genes: EX895_006559 (A0A4U7KLQ3)
  [3Fe-4S](1+)-[protein] + Fe(2+)-[Dph3] = [3Fe-4S](0)-[protein] + Fe(3+)-[Dph3] [RHEA:71235]
  2 [3Fe-4S](0)-[protein] + 2 Fe(2+)-[Dph3] + NADH = 2 [4Fe-4S](1+)-[protein] + 2 [Dph3] + NAD(+) + H(+) [RHEA:71239]
Other members. Genes: EX895_004677 (A0A4U7KTD8)
